Porphyrin metabolism - Roseobacter ponti
KEGG pathway rpon00860
Organism: Roseobacter ponti (Prokaryotes > Bacteria > Alphaproteobacteria > Roseobacter)
Genes are placed on KEGG's reference pathway by orthology. The organism may not use every step.
Class: Metabolism > Metabolism of cofactors and vitamins

Porphyrins are a group of chemical compounds with the backbone ring structure consisting of four linked pyrrole units. Metal complexes of porphyrins, as well as those of corrinoids with the one-carbon shorter ring structure, play important biological roles. They include iron-containing heme, magnesium-containing chlorophyll, nickel-containing coenzyme F430 and cobalt-containing cobamide (such as vitamin B12 coenzyme) as shown in this map.

## Cobalamin biosynthesis, aerobic, uroporphyrinogen III => precorrin 2 => cobyrinate a,c-diamide (module M00925, complete in this genome)
1. Uroporphyrinogen III => Precorrin 2. 2 S-Adenosyl-L-methionine + Uroporphyrinogen III <=> 2 S-Adenosyl-L-homocysteine + Precorrin 2 (R03194, EC 2.1.1.107). Catalysed by uroporphyrin-III C-methyltransferase / precorrin-2 dehydrogenase / sirohydrochlorin ferrochelatase: cobA (G3256_09900); uroporphyrin-III C-methyltransferase: cobA (G3256_12310).
2. Precorrin 2 => Precorrin 3A. S-Adenosyl-L-methionine + Precorrin 2 <=> S-Adenosyl-L-homocysteine + Precorrin 3A + H+ (R03948, EC 2.1.1.130). Catalysed by precorrin-2/cobalt-factor-2 C20-methyltransferase: cobI (G3256_12345).
3. Precorrin 3A => Precorrin 3B. Precorrin 3A + Oxygen + NADH + H+ <=> Precorrin 3B + NAD+ + H2O (R05217, EC 1.14.13.83). Catalysed by precorrin-3B synthase: cobG (G3256_12355).
4. Precorrin 3B => Precorrin 4. S-Adenosyl-L-methionine + Precorrin 3B <=> S-Adenosyl-L-homocysteine + Precorrin 4 (R05180, EC 2.1.1.131). Catalysed by precorrin-3B C17-methyltransferase / cobalt-factor III methyltransferase: cobJ (G3256_12340).
5. Precorrin 4 => Precorrin 5. S-Adenosyl-L-methionine + Precorrin 4 <=> S-Adenosyl-L-homocysteine + Precorrin 5 (R05181, EC 2.1.1.133). Catalysed by precorrin-4/cobalt-precorrin-4 C11-methyltransferase: cobM (G3256_12320).
6. Precorrin 5 => Precorrin 6X. Precorrin 6X + Acetate + S-Adenosyl-L-homocysteine <=> Precorrin 5 + S-Adenosyl-L-methionine + H2O (R05219, EC 2.1.1.152). Catalysed by precorrin-6A synthase: G3256_12300.
7. Precorrin 6X => Precorrin 6Y. Precorrin 6Y + NADP+ <=> Precorrin 6X + NADPH + H+ (R05150, EC 1.3.1.54). Catalysed by precorrin-6A/cobalt-precorrin-6A reductase: G3256_07160, G3256_12335.
8. Precorrin 6Y => Precorrin 8X. 2 S-Adenosyl-L-methionine + Precorrin 6Y <=> 2 S-Adenosyl-L-homocysteine + Precorrin 8X + CO2 (R05149, EC 2.1.1.132). Catalysed by precorrin-6B C5,15-methyltransferase / cobalt-precorrin-6B C5,C15-methyltransferase: cbiE (G3256_12330).
9. Precorrin 8X <=> Hydrogenobyrinate (R05177, EC 5.4.99.61). Catalysed by precorrin-8X/cobalt-precorrin-8 methylmutase: G3256_12350.
10. Hydrogenobyrinate => Hydrogenobyrinate a,c diamide. Hydrogenobyrinate + 2 L-Glutamine + 2 ATP + 2 H2O <=> Hydrogenobyrinate a,c diamide + 2 Orthophosphate + 2 L-Glutamate + 2 ADP (R05224, EC 6.3.5.9). Catalysed by cobyrinic acid a,c-diamide synthase: G3256_12315.
11. Hydrogenobyrinate a,c diamide => Cob(II)yrinate a,c diamide. Hydrogenobyrinate a,c diamide + Cobalt ion + ATP + H2O <=> Cob(II)yrinate a,c diamide + Orthophosphate + ADP + H+ (R05227, EC 6.6.1.2). Catalysed by cobaltochelatase CobN: cobN (G3256_12360); cobaltochelatase CobS: cobS (G3256_06325); cobaltochelatase CobT: cobT (G3256_06320).

## Cobalamin biosynthesis, cobyrinate a,c-diamide => cobalamin (module M00122, complete in this genome)
1. Cob(II)yrinate a,c diamide => Adenosyl cobyrinate a,c diamide. 2 ATP + 2 Cob(II)yrinate a,c diamide + [Reduced NADPH---hemoprotein reductase] <=> 2 Triphosphate + 2 Adenosyl cobyrinate a,c diamide + [Oxidized NADPH---hemoprotein reductase] (R12184, EC 2.5.1.17). Catalysed by cob(I)alamin adenosyltransferase: G3256_02745; cob(I)alamin adenosyltransferase: cobO (G3256_12375).
2. Adenosyl cobyrinate a,c diamide => Adenosyl cobyrinate hexaamide. Adenosyl cobyrinate a,c diamide + 4 L-Glutamine + 4 ATP + 4 H2O <=> Adenosyl cobyrinate hexaamide + 4 L-Glutamate + 4 Orthophosphate + 4 ADP (R05225, EC 6.3.5.10). Catalysed by adenosylcobyric acid synthase: G3256_12380.
3. Adenosyl cobyrinate hexaamide => Adenosyl cobinamide. ATP + Adenosyl cobyrinate hexaamide + (R)-1-Aminopropan-2-ol <=> ADP + Orthophosphate + Adenosyl cobinamide (R07302, EC 6.3.1.10). Catalysed by adenosylcobinamide-phosphate synthase: G3256_16370.
4. Adenosyl cobinamide => Adenosyl cobinamide phosphate. Adenosyl cobinamide + ATP <=> Adenosyl cobinamide phosphate + ADP (R05221, EC 2.7.1.156). Catalysed by adenosylcobinamide kinase / adenosylcobinamide-phosphate guanylyltransferase: cobU (G3256_02105). Alternatively: Adenosyl cobinamide + GTP <=> Adenosyl cobinamide phosphate + GDP (R06558, EC 2.7.1.156). Catalysed by adenosylcobinamide kinase / adenosylcobinamide-phosphate guanylyltransferase: cobU.
- Alternative to steps 3-4: Adenosyl cobyrinate hexaamide => Adenosyl cobinamide phosphate. Adenosyl cobyrinate hexaamide + D-1-Aminopropan-2-ol O-phosphate + ATP <=> Adenosyl cobinamide phosphate + ADP + Orthophosphate (R06529, EC 6.3.1.10). Catalysed by adenosylcobinamide-phosphate synthase: G3256_16370.
5. Adenosyl cobinamide phosphate => Adenosine-GDP-cobinamide. Adenosyl cobinamide phosphate + GTP <=> Adenosine-GDP-cobinamide + Diphosphate (R05222, EC 2.7.7.62). Catalysed by adenosylcobinamide kinase / adenosylcobinamide-phosphate guanylyltransferase: cobU.
6. New starting compound: Dimethylbenzimidazole => N1-(5-Phospho-alpha-D-ribosyl)-5,6-dimethylbenzimidazole. Nicotinate D-ribonucleotide + Dimethylbenzimidazole <=> Nicotinate + N1-(5-Phospho-alpha-D-ribosyl)-5,6-dimethylbenzimidazole + H+ (R04148, EC 2.4.2.21). Catalysed by nicotinate-nucleotide--dimethylbenzimidazole phosphoribosyltransferase: cobT (G3256_05840).
7. N1-(5-Phospho-alpha-D-ribosyl)-5,6-dimethylbenzimidazole => alpha-Ribazole. N1-(5-Phospho-alpha-D-ribosyl)-5,6-dimethylbenzimidazole + H2O <=> alpha-Ribazole + Orthophosphate (R04594, EC 3.1.3.73). Catalysed by alpha-ribazole phosphatase: G3256_02100.
8. Adenosine-GDP-cobinamide + alpha-Ribazole => Cobamide coenzyme. Cobamide coenzyme + GMP <=> Adenosine-GDP-cobinamide + alpha-Ribazole (R05223, EC 2.7.8.26). Catalysed by adenosylcobinamide-GDP ribazoletransferase: G3256_05835.

## Cobalamin biosynthesis, anaerobic, uroporphyrinogen III => sirohydrochlorin => cobyrinate a,c-diamide (module M00924, partly present)
1. Uroporphyrinogen III => Precorrin 2. Reaction R03194 (cobA), as in step 1 of module M00925.
2. Precorrin 2 => Sirohydrochlorin. Precorrin 2 + NAD+ <=> Sirohydrochlorin + NADH + H+ (R03947, EC 1.3.1.76). Catalysed by uroporphyrin-III C-methyltransferase / precorrin-2 dehydrogenase / sirohydrochlorin ferrochelatase: cobA.
3. Sirohydrochlorin => Cobalt-sirohydrochlorin. Reaction R05807. No gene is listed for this step.
4. Cobalt-sirohydrochlorin => Cobalt-factor III. Cobalt-sirohydrochlorin + S-Adenosyl-L-methionine <=> Cobalt-factor III + S-Adenosyl-L-homocysteine (R05808, EC 2.1.1.151). Catalysed by precorrin-2/cobalt-factor-2 C20-methyltransferase: cobI.
5. Cobalt-factor III => Cobalt-precorrin 4. S-Adenosyl-L-methionine + Cobalt-factor III + Reduced acceptor <=> S-Adenosyl-L-homocysteine + Cobalt-precorrin 4 + Acceptor (R11580, EC 2.1.1.272). Catalysed by precorrin-3B C17-methyltransferase / cobalt-factor III methyltransferase: cobJ.
6. Cobalt-precorrin 4 => Cobalt-precorrin 5A. Cobalt-precorrin 4 + S-Adenosyl-L-methionine <=> Cobalt-precorrin 5A + S-Adenosyl-L-homocysteine (R05810, EC 2.1.1.271). Catalysed by precorrin-4/cobalt-precorrin-4 C11-methyltransferase: cobM.
7. Cobalt-precorrin 5A => Cobalt-precorrin 5B. Cobalt-precorrin 5A + H2O <=> Cobalt-precorrin 5B + Acetaldehyde (R07772, EC 3.7.1.12). Catalysed by cobalt-precorrin 5A hydrolase: G3256_12325.
8. Cobalt-precorrin 5B => Cobalt-precorrin 6. Reaction R07773. No gene is listed for this step.
9. Cobalt-precorrin 6 => Cobalt-dihydro-precorrin 6. Cobalt-precorrin 6 + NADH + H+ <=> Cobalt-dihydro-precorrin 6 + NAD+ (R05812, EC 1.3.1.106). Catalysed by precorrin-6A/cobalt-precorrin-6A reductase: G3256_07160, G3256_12335.
10. Cobalt-dihydro-precorrin 6 => Cobalt-precorrin 7. Cobalt-dihydro-precorrin 6 + S-Adenosyl-L-methionine <=> Cobalt-precorrin 7 + S-Adenosyl-L-homocysteine + CO2 (R07774, EC 2.1.1.196). Catalysed by precorrin-6B C5,15-methyltransferase / cobalt-precorrin-6B C5,C15-methyltransferase: cbiE.
11. Cobalt-precorrin 7 => Cobalt-precorrin 8. Cobalt-precorrin 7 + S-Adenosyl-L-methionine <=> Cobalt-precorrin 8 + S-Adenosyl-L-homocysteine (R07775, EC 2.1.1.289). Catalysed by precorrin-6B C5,15-methyltransferase / cobalt-precorrin-6B C5,C15-methyltransferase: cbiE.
12. Cobalt-precorrin 8 <=> Cobyrinate (R05814, EC 5.4.99.60). Catalysed by precorrin-8X/cobalt-precorrin-8 methylmutase: G3256_12350.
13. Cobyrinate => Cob(II)yrinate a,c diamide. Cobyrinate + 2 L-Glutamine + 2 ATP + 2 H2O <=> Cob(II)yrinate a,c diamide + 2 L-Glutamate + 2 ADP + 2 Orthophosphate (R05815, EC 6.3.5.11). Catalysed by cobyrinic acid a,c-diamide synthase: G3256_12315.

## Heme biosynthesis, plants and bacteria, glutamate => heme (module M00121, partly present)
1. L-Glutamate => L-Glutamyl-tRNA(Glu). tRNA(Glu) + L-Glutamate + ATP <=> L-Glutamyl-tRNA(Glu) + Diphosphate + AMP (R05578, EC 6.1.1.17). Catalysed by glutamyl-tRNA synthetase: G3256_02220, G3256_06990.
2. L-Glutamyl-tRNA(Glu) => (S)-4-Amino-5-oxopentanoate. Reaction R04109. No gene is listed for this step.
3. (S)-4-Amino-5-oxopentanoate => 5-Aminolevulinate. Reaction R02272. No gene is listed for this step.
4. 5-Aminolevulinate => Porphobilinogen. 2 5-Aminolevulinate <=> Porphobilinogen + 2 H2O (R00036, EC 4.2.1.24). Catalysed by porphobilinogen synthase: hemB (G3256_09090).
5. Porphobilinogen => Hydroxymethylbilane. 4 Porphobilinogen + H2O <=> Hydroxymethylbilane + 4 Ammonia (R00084, EC 2.5.1.61). Catalysed by hydroxymethylbilane synthase: hemC (G3256_16655).
6. Hydroxymethylbilane => Uroporphyrinogen III. Hydroxymethylbilane <=> Uroporphyrinogen III + H2O (R03165, EC 4.2.1.75). Catalysed by uroporphyrinogen-III synthase: G3256_00190.
7. Uroporphyrinogen III => Coproporphyrinogen III. Uroporphyrinogen III <=> Coproporphyrinogen III + 4 CO2 (R03197, EC 4.1.1.37). Catalysed by uroporphyrinogen decarboxylase: G3256_16650.
8. Coproporphyrinogen III => Protoporphyrinogen IX. Coproporphyrinogen III + Oxygen <=> Protoporphyrinogen IX + 2 CO2 + 2 H2O (R03220, EC 1.3.3.3). Catalysed by coproporphyrinogen III oxidase: hemF (G3256_16660). Alternatively: Coproporphyrinogen III + 2 S-Adenosyl-L-methionine <=> Protoporphyrinogen IX + 2 CO2 + 2 L-Methionine + 2 5'-Deoxyadenosine (R06895, EC 1.3.98.3). Catalysed by oxygen-independent coproporphyrinogen III oxidase: hemN (G3256_16740).
9. Protoporphyrinogen IX => Protoporphyrin. Protoporphyrinogen IX + 3 Quinone <=> Protoporphyrin + 3 Hydroquinone (R09489, EC 1.3.5.3). Catalysed by menaquinone-dependent protoporphyrinogen oxidase: G3256_16930. Alternatively: Protoporphyrinogen IX + 3 Acceptor <=> Protoporphyrin + 3 Reduced acceptor (R12605, EC 1.3.99.-). Catalysed by protoporphyrinogen IX oxidase: hemJ (G3256_00370).
10. Protoporphyrin => Heme. Protoporphyrin + Fe2+ <=> Heme + 2 H+ (R00310, EC 4.98.1.1). Catalysed by protoporphyrin/coproporphyrin ferrochelatase: G3256_00540.

## Further reactions
- Coproporphyrin III => Fe-coproporphyrin III. Fe-coproporphyrin III + 2 H+ <=> Coproporphyrin III + Fe2+ (R11329, EC 4.99.1.9). Catalysed by protoporphyrin/coproporphyrin ferrochelatase: G3256_00540.
- Glycine => 5-Aminolevulinate. Succinyl-CoA + Glycine <=> 5-Aminolevulinate + CoA + CO2 (R00830, EC 2.3.1.37). Catalysed by 5-aminolevulinate synthase: hemA (G3256_09765), hemA (G3256_19045).
- Sirohydrochlorin => Siroheme. Siroheme + 2 H+ <=> Fe2+ + Sirohydrochlorin (R02864, EC 4.99.1.4). Catalysed by uroporphyrin-III C-methyltransferase / precorrin-2 dehydrogenase / sirohydrochlorin ferrochelatase: cobA.
- Cob(I)yrinate a,c diamide => Adenosyl cobyrinate a,c diamide. Cob(I)yrinate a,c diamide + ATP <=> Adenosyl cobyrinate a,c diamide + Triphosphate (R05220, EC 2.5.1.17). Catalysed by cob(I)alamin adenosyltransferase: G3256_02745; cob(I)alamin adenosyltransferase: cobO.
- Uroporphyrinogen I => Coproporphyrinogen I. Uroporphyrinogen I <=> Coproporphyrinogen I + 4 CO2 (R04972, EC 4.1.1.37). Catalysed by uroporphyrinogen decarboxylase: G3256_16650.
- Protoporphyrin => Magnesium protoporphyrin. ATP + Protoporphyrin + Magnesium cation + H2O <=> ADP + Orthophosphate + Magnesium protoporphyrin + 2 H+ (R03877, EC 6.6.1.1). Catalysed by magnesium chelatase subunit H: G3256_18995; magnesium chelatase subunit D: G3256_18595; magnesium chelatase subunit I: bchI (G3256_18600).
- Magnesium protoporphyrin => Magnesium protoporphyrin monomethyl ester. S-Adenosyl-L-methionine + Magnesium protoporphyrin <=> S-Adenosyl-L-homocysteine + Magnesium protoporphyrin monomethyl ester (R04237, EC 2.1.1.11). Catalysed by magnesium-protoporphyrin O-methyltransferase: G3256_19005.
- Magnesium protoporphyrin monomethyl ester => 13(1)-Hydroxy-magnesium-protoporphyrin IX 13-monomethyl ester. Magnesium protoporphyrin monomethyl ester + NADPH + H+ + Oxygen <=> 13(1)-Hydroxy-magnesium-protoporphyrin IX 13-monomethyl ester + NADP+ + H2O (R06265, EC 1.14.13.81). Catalysed by magnesium-protoporphyrin IX monomethyl ester (oxidative) cyclase: acsF (G3256_19035).
- 13(1)-Hydroxy-magnesium-protoporphyrin IX 13-monomethyl ester => 13(1)-Oxo-magnesium-protoporphyrin IX 13-monomethyl ester. 13(1)-Hydroxy-magnesium-protoporphyrin IX 13-monomethyl ester + NADPH + H+ + Oxygen <=> 13(1)-Oxo-magnesium-protoporphyrin IX 13-monomethyl ester + NADP+ + 2 H2O (R06266, EC 1.14.13.81). Catalysed by magnesium-protoporphyrin IX monomethyl ester (oxidative) cyclase: acsF.
- 13(1)-Oxo-magnesium-protoporphyrin IX 13-monomethyl ester => Divinylprotochlorophyllide. 13(1)-Oxo-magnesium-protoporphyrin IX 13-monomethyl ester + NADPH + H+ + Oxygen <=> Divinylprotochlorophyllide + NADP+ + 2 H2O (R06267, EC 1.14.13.81). Catalysed by magnesium-protoporphyrin IX monomethyl ester (oxidative) cyclase: acsF.
- Chlorophyllide => Chlorophyll a. Chlorophyllide + Phytyl diphosphate <=> Chlorophyll a + Diphosphate (R06284, EC 2.5.1.62). Catalysed by chlorophyll/bacteriochlorophyll a synthase: chlG (G3256_18965).
- Chlorophyllide => 3-Vinylbacteriochlorophyllide a. Chlorophyllide + 2 Reduced ferredoxin + ATP + H2O + 2 H+ <=> 3-Vinylbacteriochlorophyllide a + 2 Oxidized ferredoxin + ADP + Orthophosphate (R09053, EC 1.3.7.15). Catalysed by 3,8-divinyl chlorophyllide a/chlorophyllide a reductase subunit X: G3256_18660; 3,8-divinyl chlorophyllide a/chlorophyllide a reductase subunit Y: bchY (G3256_18670); 3,8-divinyl chlorophyllide a/chlorophyllide a reductase subunit Z: bchZ (G3256_18675).
- 3-Vinylbacteriochlorophyllide a => 3-Hydroxyethylbacteriochlorophyllide a. 3-Vinylbacteriochlorophyllide a + H2O <=> 3-Hydroxyethylbacteriochlorophyllide a (R09054, EC 4.2.1.165). Catalysed by 3-vinyl bacteriochlorophyllide hydratase: bchF (G3256_18980).
- 3-Hydroxyethylbacteriochlorophyllide a => Bacteriochlorophyllide a. 3-Hydroxyethylbacteriochlorophyllide a + NAD+ <=> Bacteriochlorophyllide a + NADH + H+ (R09055, EC 1.1.1.396). Catalysed by bacteriochlorophyllide a dehydrogenase: bchC (G3256_18655).
- Bacteriochlorophyllide b => Geranylgeranyl bacteriochlorophyllide b. Bacteriochlorophyllide b + Geranylgeranyl diphosphate <=> Geranylgeranyl bacteriochlorophyllide b + Diphosphate (R11517, EC 2.5.1.133). Catalysed by chlorophyll/bacteriochlorophyll a synthase: chlG.
- Geranylgeranyl bacteriochlorophyllide b => Bacteriochlorophyll b. Geranylgeranyl bacteriochlorophyllide b + 3 NADPH + 3 H+ <=> Bacteriochlorophyll b + 3 NADP+ (R11518, EC 1.3.1.111). Catalysed by geranylgeranyl diphosphate/geranylgeranyl-bacteriochlorophyllide a reductase: G3256_18955.
- Bacteriochlorophyllide a => Geranylgeranyl bacteriochlorophyllide a. Geranylgeranyl diphosphate + Bacteriochlorophyllide a <=> Geranylgeranyl bacteriochlorophyllide a + Diphosphate (R11514, EC 2.5.1.133). Catalysed by chlorophyll/bacteriochlorophyll a synthase: chlG.
- Geranylgeranyl bacteriochlorophyllide a => Bacteriochlorophyll a. Bacteriochlorophyll a + 3 NADP+ <=> Geranylgeranyl bacteriochlorophyllide a + 3 NADPH + 3 H+ (R11226, EC 1.3.1.111). Catalysed by geranylgeranyl diphosphate/geranylgeranyl-bacteriochlorophyllide a reductase: G3256_18955.
- Chlorophyllide => 3-Hydroxyethylchlorophyllide a. Chlorophyllide + H2O <=> 3-Hydroxyethylchlorophyllide a (R09059, EC 4.2.1.165). Catalysed by 3-vinyl bacteriochlorophyllide hydratase: bchF.
- 3-Hydroxyethylchlorophyllide a => 3-Hydroxyethylbacteriochlorophyllide a. 3-Hydroxyethylchlorophyllide a + 2 Reduced ferredoxin + ATP + H2O + 2 H+ <=> 3-Hydroxyethylbacteriochlorophyllide a + 2 Oxidized ferredoxin + ADP + Orthophosphate (R09060, EC 1.3.7.15). Catalysed by 3,8-divinyl chlorophyllide a/chlorophyllide a reductase subunit X: G3256_18660; 3,8-divinyl chlorophyllide a/chlorophyllide a reductase subunit Y: bchY; 3,8-divinyl chlorophyllide a/chlorophyllide a reductase subunit Z: bchZ.
- Chlorophyllide b => Chlorophyll b. Chlorophyllide b + Phytyl diphosphate <=> Chlorophyll b + Diphosphate (R09067, EC 2.5.1.62). Catalysed by chlorophyll/bacteriochlorophyll a synthase: chlG.
- Protochlorophyllide => Chlorophyllide. Chlorophyllide + Oxidized ferredoxin + 2 ADP + 2 Orthophosphate <=> Protochlorophyllide + Reduced ferredoxin + 2 ATP + 2 H2O (R06282, EC 1.3.7.7). Catalysed by light-independent protochlorophyllide reductase subunit L: G3256_19000; light-independent protochlorophyllide reductase subunit N: G3256_18985; light-independent protochlorophyllide reductase subunit B: G3256_18990.
- Heme => Heme O. Heme + H2O + trans,trans-Farnesyl diphosphate <=> Heme O + Diphosphate (R07411, EC 2.5.1.141). Catalysed by heme o synthase: G3256_05050.
- Heme O => Heme A. Heme O + H2O + 2 Acceptor <=> Heme A + 2 Reduced acceptor (R07412, EC 1.17.99.9). Catalysed by heme a synthase: G3256_09010.
- Cob(I)alamin => Cobamide coenzyme. ATP + Cob(I)alamin <=> Triphosphate + Cobamide coenzyme (R01492, EC 2.5.1.17). Catalysed by cob(I)alamin adenosyltransferase: G3256_02745; cob(I)alamin adenosyltransferase: cobO.
- Cobinamide => Adenosyl cobinamide. ATP + Cobinamide <=> Triphosphate + Adenosyl cobinamide (R07268, EC 2.5.1.17). Catalysed by cob(I)alamin adenosyltransferase: G3256_02745; cob(I)alamin adenosyltransferase: cobO.

## Modules complete in this genome
- Cobalamin biosynthesis, cobyrinate a,c-diamide => cobalamin (M00122)
- Cobalamin biosynthesis, aerobic, uroporphyrinogen III => precorrin 2 => cobyrinate a,c-diamide (M00925)
